Organism: Triticum dicoccoides
Source: MapMan bin assignment (PLAZA 5.0)

Genes assigned to this bin (2):
- TRIDC6BG012120
- TRIDC6AG008160

MapMan bin: Solute transport > carrier-mediated transport > MOP superfamily > MATE family > metabolite transporter (EDS5)
Identifier: 24.2.4.1.2
Parent bin: Solute transport > carrier-mediated transport > MOP superfamily > MATE family
